A KEGG organism pathway
Organism: Bacteroidales bacterium CF (Prokaryotes > Bacteria > Bacteroidota > unclassified Bacteroidales)
The steps and any description are KEGG's general ones. This genome's genes are matched to them by orthology.

[Reaction sequence 1]
1. Pantothenate => D-4'-Phosphopantothenate. ATP + Pantothenate <=> ADP + D-4'-Phosphopantothenate (R03018, EC 2.7.1.33). Catalysed by type III pantothenate kinase: coaX (BRDCF_p16); type II pantothenate kinase: coaW (BRDCF_p1896).
2. D-4'-Phosphopantothenate => (R)-4'-Phosphopantothenoyl-L-cysteine. CTP + D-4'-Phosphopantothenate + L-Cysteine <=> CMP + Diphosphate + (R)-4'-Phosphopantothenoyl-L-cysteine (R04231, EC 6.3.2.5). Catalysed by phosphopantothenoylcysteine decarboxylase / phosphopantothenate---cysteine ligase: coaBC (BRDCF_p1572).
3. (R)-4'-Phosphopantothenoyl-L-cysteine => Pantetheine 4'-phosphate. (R)-4'-Phosphopantothenoyl-L-cysteine <=> Pantetheine 4'-phosphate + CO2 (R03269, EC 4.1.1.36). Catalysed by phosphopantothenoylcysteine decarboxylase / phosphopantothenate---cysteine ligase: coaBC.
4. Pantetheine 4'-phosphate <=> Dephospho-CoA. ATP + Pantetheine 4'-phosphate <=> Diphosphate + Dephospho-CoA (R03035, EC 2.7.7.3). Catalysed by pantetheine-phosphate adenylyltransferase: coaD (BRDCF_p903).
5. Dephospho-CoA => CoA. ATP + Dephospho-CoA <=> ADP + CoA (R00130, EC 2.7.1.24). Catalysed by dephospho-CoA kinase: coaE (BRDCF_p1311).

[Reaction sequence 2 (genes listed for only part of it)]
1. L-Valine <=> 3-Methyl-2-oxobutanoic acid. L-Valine + 2-Oxoglutarate <=> 3-Methyl-2-oxobutanoic acid + L-Glutamate (R01214, EC 2.6.1.42). Catalysed by branched-chain amino acid aminotransferase: ilvE (BRDCF_p651).
2. 3-Methyl-2-oxobutanoic acid => 2-Dehydropantoate. 5,10-Methylenetetrahydrofolate + 3-Methyl-2-oxobutanoic acid + H2O <=> Tetrahydrofolate + 2-Dehydropantoate (R01226, EC 2.1.2.11). Catalysed by 3-methyl-2-oxobutanoate hydroxymethyltransferase: panB (BRDCF_p804).
3. 2-Dehydropantoate <=> (R)-Pantoate. Reaction R02472. No gene is listed for this step.
4. New starting compound: L-Aspartate => beta-Alanine. L-Aspartate <=> beta-Alanine + CO2 (R00489, EC 4.1.1.11). Catalysed by aspartate 1-decarboxylase: panD (BRDCF_p196).
5. (R)-Pantoate + beta-Alanine => Pantothenate. ATP + (R)-Pantoate + beta-Alanine <=> AMP + Diphosphate + Pantothenate (R02473, EC 6.3.2.1). Catalysed by pantoate--beta-alanine ligase: panC (BRDCF_p197).

[Further reactions]
  3-Aminopropanal => beta-Alanine. 3-Aminopropanal + NAD+ + H2O <=> beta-Alanine + NADH + H+ (R00904, EC 1.2.1.3). Catalysed by aldehyde dehydrogenase (NAD+): ywdH (BRDCF_p1709).
  CoA + Apo-[acyl-carrier protein] => Acyl-carrier protein + Adenosine 3',5'-bisphosphate. CoA + Apo-[acyl-carrier protein] <=> Adenosine 3',5'-bisphosphate + Acyl-carrier protein (R01625, EC 2.7.8.-). Catalysed by 4'-phosphopantetheinyl transferase: BRDCF_p2191.
  Pyruvate => (S)-2-Acetolactate. (S)-2-Acetolactate + CO2 <=> 2 Pyruvate (R00226, EC 2.2.1.6). Catalysed by acetolactate synthase I/II/III large subunit: ilvB (BRDCF_p647); acetolactate synthase I/III small subunit: ilvH (BRDCF_p648).
  (S)-2-Acetolactate => (R)-2,3-Dihydroxy-3-methylbutanoate. (R)-2,3-Dihydroxy-3-methylbutanoate + NADP+ <=> (S)-2-Acetolactate + NADPH + H+ (R04439, EC 1.1.1.86). Catalysed by ketol-acid reductoisomerase: ilvC (BRDCF_p649).
  (R)-2,3-Dihydroxy-3-methylbutanoate => 3-Methyl-2-oxobutanoic acid. (R)-2,3-Dihydroxy-3-methylbutanoate <=> 3-Methyl-2-oxobutanoic acid + H2O (R04441, EC 4.2.1.9). Catalysed by dihydroxy-acid dehydratase: ilvD (BRDCF_p646).
  5,6-Dihydrouracil <=> Uracil. 5,6-Dihydrouracil + NAD+ <=> Uracil + NADH + H+ (R00977, EC 1.3.1.1). Catalysed by dihydropyrimidine dehydrogenase (NAD+) subunit PreA: BRDCF_p2297.
  Pantetheine => Pantetheine 4'-phosphate. ATP + Pantetheine <=> ADP + Pantetheine 4'-phosphate (R02971, EC 2.7.1.33). Catalysed by type III pantothenate kinase: coaX; type II pantothenate kinase: coaW.
  N-((R)-Pantothenoyl)-L-cysteine => (R)-4'-Phosphopantothenoyl-L-cysteine. ATP + N-((R)-Pantothenoyl)-L-cysteine <=> ADP + (R)-4'-Phosphopantothenoyl-L-cysteine (R04391, EC 2.7.1.33). Catalysed by type III pantothenate kinase: coaX; type II pantothenate kinase: coaW.

Name of this pathway: Pantothenate and CoA biosynthesis - Bacteroidales bacterium CF
KEGG pathway bacc00770
Class: Metabolism > Metabolism of cofactors and vitamins

[Modules complete in this genome]
  Valine/isoleucine biosynthesis, pyruvate => valine / 2-oxobutanoate => isoleucine (M00019)
  Coenzyme A biosynthesis, pantothenate => CoA (M00120)
